Carnitine biosynthesis in Paraphaeosphaeria sporulosa

Class: Amine and polyamine biosynthesis. Proteins placed by automatic annotation (unreviewed entries).

Member: trimethyllysine dioxygenase (EC 1.14.11.8). Genes: CC84DRAFT_533760 (A0A177CKG0)
  N(6),N(6),N(6)-trimethyl-L-lysine + 2-oxoglutarate + O2 = (3S)-3-hydroxy-N(6),N(6),N(6)-trimethyl-L-lysine + succinate + CO2 [RHEA:14181]
